# DNA replication - Agelaius tricolor (tricolored blackbird)
KEGG pathway atrc03030
Organism: Agelaius tricolor (tricolored blackbird) (Eukaryotes > Animals > Birds > Passeriformes)
Projected from a reference pathway through KEGG orthologs, so not all of it need apply to this organism.
Only part of this genome's gene assignments is listed here.
Class: Genetic Information Processing > Replication and repair

A complex network of interacting proteins and enzymes is required for DNA replication. Generally, DNA replication follows a multistep enzymatic pathway. At the DNA replication fork, a DNA helicase (DnaB or MCM complex) precedes the DNA synthetic machinery and unwinds the duplex parental DNA in cooperation with the SSB or RPA. On the leading strand, replication occurs continuously in a 5 to 3 direction, whereas on the lagging strand, DNA replication occurs discontinuously by synthesis and joining of short Okazaki fragments. In prokaryotes, the leading strand replication apparatus consists of a DNA polymerase (pol III core), a sliding clamp (beta), and a clamp loader (gamma delta complex). The DNA primase (DnaG) is needed to form RNA primers. Normally, during replication of the lagging-strand DNA template, an RNA primer is removed either by an RNase H or by the 5 to 3 exonuclease activity of DNA pol I, and the DNA ligase joins the Okazaki fragments. In eukaryotes, three DNA polymerases (alpha, delta, and epsilon) have been identified. DNA primase forms a permanent complex with DNA polymerase alpha. PCNA and RFC function as a clamp and a clamp loader. FEN 1 and RNase H1 remove the RNA from the Okazaki fragments and DNA ligase I joins the DNA.

Genes:
  MCM5 (139588668): DNA replication licensing factor MCM5 [K02209; EC 5.6.2.3]
  MCM7 (139585987): DNA replication licensing factor MCM7 [K02210; EC 5.6.2.3]
  MCM4 (139586055): DNA replication licensing factor MCM4 [K02212; EC 5.6.2.3]
  POLA1 (139591603): DNA polymerase alpha subunit A [K02320; EC 2.7.7.7]
  POLA2 (139586449): DNA polymerase alpha subunit B [K02321]
  POLE (139598896): DNA polymerase epsilon subunit 1 [K02324; EC 2.7.7.7]
  POLE2 (139589592): DNA polymerase epsilon subunit 2 [K02325; EC 2.7.7.7]
  POLE3 (139603164): DNA polymerase epsilon subunit 3 [K02326; EC 2.7.7.7]
  139586766: DNA polymerase delta subunit 1 [K02327; EC 2.7.7.7]
  POLD2 (139585217): DNA polymerase delta subunit 2 [K02328]
  MCM2 (139595880): DNA replication licensing factor MCM2 [K02540; EC 5.6.2.3]
  MCM3 (139599812): DNA replication licensing factor MCM3 [K02541; EC 5.6.2.3]
  MCM6 (139593912): DNA replication licensing factor MCM6 [K02542; EC 5.6.2.3]
  PRIM1 (139604779): DNA primase small subunit [K02684; EC 2.7.7.102]
  PRIM2 (139598828): DNA primase large subunit [K02685]
  RNASEH1 (139596810): ribonuclease HI [K03469; EC 3.1.26.4]
  POLD3 (139585255): DNA polymerase delta subunit 3 isoform X1 [K03504]
  POLD4 (139590546): DNA polymerase delta subunit 4 [K03505]
  POLE4 (139602372): DNA polymerase epsilon subunit 4 [K03506; EC 2.7.7.7]
  FEN1 (139590510): flap endonuclease 1 [K04799; EC 3.1.-.-]
  PCNA (139585131): proliferating cell nuclear antigen isoform X1 [K04802]
  RPA1 (139599975): replication protein A 70 kDa DNA-binding subunit [K07466]
  RPA2 (139602910): replication protein A 32 kDa subunit [K10739]
  RPA3 (139591006): replication protein A 14 kDa subunit [K10740]
  DNA2 (139595344): DNA replication ATP-dependent helicase/nuclease Dna2 [K10742; EC 5.6.2.3, 3.1.-.-]
  RNASEH2A (139585911): ribonuclease H2 subunit A [K10743; EC 3.1.26.4]
  RNASEH2B (139600275): ribonuclease H2 subunit B [K10744]
  RNASEH2C (139586437): ribonuclease H2 subunit C [K10745]
  RFC1 (139592517): replication factor C subunit 1 isoform X1 [K10754]
  RFC4 (139595065): replication factor C subunit 4 [K10755]
  RFC2 (139600166): replication factor C subunit 2 isoform X1 [K10755]
  RFC3 (139593243): replication factor C subunit 3 [K10756]
  RFC5 (139598844): replication factor C subunit 5 isoform X1 [K10756]
